One subsystem of EMBL GEMs Kordiimonas gwangyangensis DSM 19435 JCM 12864, a genome-scale metabolic model of Kordiimonas gwangyangensis DSM 19435 JCM 12864: 64 reactions and 4 genes.
The model file names no subsystems; reactions are grouped by the subsystem or pathway that their identifiers have in BiGG, VMH, KEGG or MetaCyc, so a group may be only a fragment of its pathway.

1. Acetate transport via diffusion (extracellular to periplasm)
   Acetate [extracellular space] <=> Acetate [periplasm]
   Genes: WP_020397883.1

2. D-alanyl-D-alanine (DalaDala) transport via diffusion (extracellular to periplasm)
   D-Alanyl-D-alanine [extracellular space] <=> D-Alanyl-D-alanine [periplasm]

3. GlcNAc-anhMurNAc transport via diffusion (extracellular to periplasm)
   N-Acetyl-D-glucosamine(anhydrous)N-Acetylmuramic acid [extracellular space] <=> N-Acetyl-D-glucosamine(anhydrous)N-Acetylmuramic acid [periplasm]

4. L-asparagine transport via diffusion (extracellular to periplasm)
   L-Asparagine [extracellular space] <=> L-Asparagine [periplasm]

5. Arsenite transport via diffusion (extracellular to periplasm)
   Arsenite [extracellular space] <=> Arsenite [periplasm]

6. Butyrate transport via diffusion (extracellular to periplasm)
   Butyrate (n-C4:0) [extracellular space] <=> Butyrate (n-C4:0) [periplasm]
   Genes: WP_020397883.1

7. Calcium (Ca+2) transport via diffusion (extracellular to periplasm), EC 3.6.3.8
   Calcium [extracellular space] <=> Calcium [periplasm]
   Genes: WP_020397883.1

8. Cadmium (Cd+2) transport via diffusion (extracellular to periplasm)
   Cadmium [extracellular space] <=> Cadmium [periplasm]
   Genes: WP_020397883.1

9. Cellobiose transport transport via diffusion extracellular to periplasm
   Cellobiose [extracellular space] <=> Cellobiose [periplasm]
   Genes: WP_026168300.1

10. Cellobiose transport via permease
   Cellobiose [periplasm] => Cellobiose [cytosol]

11. Chloride (Cl-1) transport via diffusion (extracellular to periplasm)
   Chloride [extracellular space] <=> Chloride [periplasm]
   Genes: WP_020397883.1

12. CO2 transport via diffusion (extracellular to periplasm)
   CO2 [extracellular space] <=> CO2 [periplasm]
   Genes: WP_020397883.1

13. Cobalt (Co+2) transport via diffusion (extracellular to periplasm)
   Co2+ [extracellular space] <=> Co2+ [periplasm]
   Genes: WP_020397883.1

14. Copper (Cu+2) transport via diffusion (extracellular to periplasm)
   Cu2+ [extracellular space] <=> Cu2+ [periplasm]
   Genes: WP_020397883.1

15. D-Alanine transport via diffusion (extracellular to periplasm)
   D-Alanine [extracellular space] <=> D-Alanine [periplasm]

16. D-arabinose transport via diffusion (extracellular to periplasm)
   D Arabinose [extracellular space] <=> D Arabinose [periplasm]
   Genes: WP_026168300.1

17. Decanoate transport via diffusion (extracellular to periplasm)
   Decanoate (n-C10:0) [extracellular space] <=> Decanoate (n-C10:0) [periplasm]

18. Ethanolamine transport via diffusion (extracellular)
   Ethanolamine [extracellular space] <=> Ethanolamine [periplasm]

19. Ethanol transport via diffusion (extracellular to periplasm)
   Ethanol [extracellular space] <=> Ethanol [periplasm]
   Genes: WP_020397883.1

20. Iron (II) transport via diffusion (extracellular to periplasm)
   Fe2+ [extracellular space] <=> Fe2+ [periplasm]
   Genes: WP_020397883.1

21. Iron (III) transport via diffusion (extracellular to periplasm)
   Fe3+ [extracellular space] <=> Fe3+ [periplasm]
   Genes: WP_020397883.1

22. Formate transport via diffusion (extracellular to periplasm)
   Formate [extracellular space] <=> Formate [periplasm]
   Genes: WP_020397883.1

23. D-fructose transport via diffusion (extracellular to periplasm)
   D-Fructose [extracellular space] <=> D-Fructose [periplasm]

24. L-fucose transport via diffusion (extracellular to periplasm)
   L-Fucose [extracellular space] <=> L-Fucose [periplasm]

25. Glycero-3-phospho-1-inositol transport via diffusion (extracellular to periplasm)
   Sn-Glycero-3-phospho-1-inositol [extracellular space] <=> Sn-Glycero-3-phospho-1-inositol [periplasm]

26. D-galactose transport via diffusion (extracellular to periplasm)
   D-Galactose [extracellular space] <=> D-Galactose [periplasm]

27. D-galacturonate transport via diffusion (extracellular to periplasm)
   D-Galacturonate [extracellular space] <=> D-Galacturonate [periplasm]
   Genes: WP_020397883.1

28. D-gluconate transport via diffusion (extracellular to periplasm)
   D-Gluconate [extracellular space] <=> D-Gluconate [periplasm]

29. D-glucuronat transport via diffusion (extracellular to periplasm)
   D-Glucuronate [extracellular space] <=> D-Glucuronate [periplasm]
   Genes: WP_020397883.1

30. Glycerol transport via diffusion (extracellular to periplasm)
   Glycerol [extracellular space] <=> Glycerol [periplasm]
   Genes: WP_020397883.1

31. Glutathione transport via diffusion (extracellular to periplasm)
   Reduced glutathione [extracellular space] <=> Reduced glutathione [periplasm]

32. H2O transport via diffusion (extracellular to periplasm)
   H2O [extracellular space] <=> H2O [periplasm]
   Genes: WP_020397883.1 or WP_020399480.1 or WP_020401123.1 (can also be spontaneous)

33. H2s transport via diffusion (extracellular to periplasm)
   Hydrogen sulfide [extracellular space] <=> Hydrogen sulfide [periplasm]

34. Hydrogen transport via diffusion (extracellular to periplasm)
   H2 [extracellular space] <=> H2 [periplasm]
   Genes: WP_020397883.1

35. Proton transport via diffusion (extracellular to periplasm)
   H+ [extracellular space] <=> H+ [periplasm]
   Genes: WP_020397883.1

36. Hypoxanthine transport via diffusion (extracellular to periplasm)
   Hypoxanthine [extracellular space] <=> Hypoxanthine [periplasm]
   Genes: WP_020397883.1

37. Potassium transport via diffusion (extracellular to periplasm)
   Potassium [extracellular space] <=> Potassium [periplasm]
   Genes: WP_020397883.1

38. L-alanyl-D-glutamate transport via diffusion (extracellular to periplasm)
   L-alanine-D-glutamate [extracellular space] <=> L-alanine-D-glutamate [periplasm]

39. L-alanyl-L-glutamate transport via diffusion (extracellular to periplasm)
   L-alanine-L-glutamate [extracellular space] <=> L-alanine-L-glutamate [periplasm]

40. Lactose transport via diffusion (extracellular to periplasm)
   Lactose [extracellular space] <=> Lactose [periplasm]

41. L-leucine transport via diffusion (extracellular to periplasm)
   L-Leucine [extracellular space] <=> L-Leucine [periplasm]
   Genes: WP_020397883.1

42. L-lysine transport via diffusion (extracellular to periplasm)
   L-Lysine [extracellular space] <=> L-Lysine [periplasm]
   Genes: WP_020397883.1

43. Melibiose transport via diffusion (extracellular to periplasm)
   Melibiose [extracellular space] <=> Melibiose [periplasm]

44. Methanol transport via diffusion (extracellular to periplasm)
   Methanol [extracellular space] <=> Methanol [periplasm]
   Genes: WP_020397883.1

45. Magnesium (Mg+2) transport via diffusion (extracellular to periplasm)
   Magnesium [extracellular space] <=> Magnesium [periplasm]
   Genes: WP_020397883.1

46. Manganese (Mn+2) transport via diffusion (extracellular to periplasm)
   Mn2+ [extracellular space] <=> Mn2+ [periplasm]
   Genes: WP_020397883.1

47. Molybdate transport via diffusion (extracellular to periplasm)
   Molybdate [extracellular space] <=> Molybdate [periplasm]
   Genes: WP_020397883.1

48. Sodium transport via diffusion (extracellular to periplasm)
   Sodium [extracellular space] <=> Sodium [periplasm]
   Genes: WP_020397883.1

49. Ammonia transport via diffusion (extracellular to periplasm)
   Ammonium [extracellular space] <=> Ammonium [periplasm]
   Genes: WP_020397883.1 (can also be spontaneous)

50. Nickel transport via diffusion (extracellular to periplasm)
   Nickel [extracellular space] <=> Nickel [periplasm]
   Genes: WP_020397883.1

51. Nitrite transport via diffusion (extracellular to periplasm)
   Nitrite [extracellular space] <=> Nitrite [periplasm]
   Genes: WP_020397883.1

52. Nitrate transport via diffusion (extracellular to periplasm)
   Nitrate [extracellular space] <=> Nitrate [periplasm]
   Genes: WP_020397883.1

53. Octanoate transport via diffusion (extracellular to periplasm)
   Octanoate (n-C8:0) [extracellular space] <=> Octanoate (n-C8:0) [periplasm]

54. Phosphate transport via diffusion (extracellular to periplasm)
   Phosphate [extracellular space] <=> Phosphate [periplasm]
   Genes: WP_020397883.1

55. Propionate transport via diffusion
   Propionate (n-C3:0) [extracellular space] <=> Propionate (n-C3:0) [periplasm]
   Genes: WP_020397883.1

56. L-Prolinylglycine transport via diffusion (extracellular to periplasm)
   L-Prolinylglycine [extracellular space] <=> L-Prolinylglycine [periplasm]

57. Pyruvate transport via diffusion (extracellular to periplasm)
   Pyruvate [extracellular space] <=> Pyruvate [periplasm]
   Genes: WP_020397883.1

58. Raffinose transport transport via diffusion extracellular to periplasm
   Raffinose [extracellular space] <=> Raffinose [periplasm]
   Genes: WP_026168300.1

59. Sulfite transport via diffusion (extracellular to periplasm)
   Sulfite [extracellular space] <=> Sulfite [periplasm]
   Genes: WP_020397883.1

60. Sulfate transport via diffusion (extracellular to periplasm)
   Sulfate [extracellular space] <=> Sulfate [periplasm]
   Genes: WP_020397883.1

61. D-tartrate transport via diffusion (extracellular to periplasm)
   D-tartrate [extracellular space] <=> D-tartrate [periplasm]

62. Thiosulfate transport via diffusion (extracellular to periplasm)
   Thiosulfate [extracellular space] <=> Thiosulfate [periplasm]
   Genes: WP_020397883.1

63. L-valine transport via diffusion (extracellular to periplasm)
   L-Valine [extracellular space] <=> L-Valine [periplasm]
   Genes: WP_020397883.1

64. Zinc (Zn+2) transport via diffusion (extracellular to periplasm)
   Zinc [extracellular space] <=> Zinc [periplasm]
   Genes: WP_020397883.1

Subsystem: Transport, Outer Membrane Porin